L-tryptophan biosynthesis in Cupriavidus nantongensis

Class: Amino-acid biosynthesis. Proteins placed by automatic annotation (unreviewed entries).

Sub-pathway: L-tryptophan from chorismate
Step 1 of 5: anthranilate synthase (EC 4.1.3.27). Genes: trpE (A2G96_20395, A0A142JPC2)
  chorismate + L-glutamine = anthranilate + pyruvate + L-glutamate + H(+) [RHEA:21732]
Step 2 of 5: anthranilate phosphoribosyltransferase (EC 2.4.2.18). Genes: trpD (A2G96_20405, A0A142JPC4)
  N-(5-phospho-beta-D-ribosyl)anthranilate + diphosphate = 5-phospho-alpha-D-ribose 1-diphosphate + anthranilate [RHEA:11768]
Step 3 of 5: phosphoribosylanthranilate isomerase (EC 5.3.1.24). Genes: trpF (A2G96_16310, A0A142JM65)
  N-(5-phospho-beta-D-ribosyl)anthranilate = 1-(2-carboxyphenylamino)-1-deoxy-D-ribulose 5-phosphate [RHEA:21540]
Step 4 of 5: indole-3-glycerol-phosphate synthase (EC 4.1.1.48). Genes: trpC (A2G96_20410, A0A142JPC5)
  1-(2-carboxyphenylamino)-1-deoxy-D-ribulose 5-phosphate + H(+) = (1S,2R)-1-C-(indol-3-yl)glycerol 3-phosphate + CO2 + H2O [RHEA:23476]
Step 5 of 5: tryptophan synthase (EC 4.2.1.20). Genes: trpA (A2G96_16295, A0A142JM62), trpB (A2G96_16305, A0A142JM64)
  (1S,2R)-1-C-(indol-3-yl)glycerol 3-phosphate + L-serine = D-glyceraldehyde 3-phosphate + L-tryptophan + H2O [RHEA:10532]
